Organism: Homo sapiens
Evidence: text mining, prediction, high-throughput screens or automatic expansion of pathway diagrams; not curated as such by hand

Text-mined or predicted regulation:
1. Transcription factors without a cited paper, each regulates transcription of [this gene product]: CEBPA, FOXA1, GATA2, GATA3, RUNX1, SOX2, STAT1 [PAZAR, DoRothEA confidence D]

Target: SRGAP2C
Identifier: P0DJJ0
Protein name: SLIT-ROBO Rho GTPase-activating protein 2C